Organism: Brassica rapa
Source: MapMan bin assignment (PLAZA 5.0)

Genes assigned to this bin (1):
- BraA03t12325Z

MapMan bin: RNA processing > RNA modification > tRNA methylation > tRNA adenosine-methyltransferase (TRM13)
Identifier: 16.5.7.12
Parent bin: RNA processing > RNA modification > tRNA methylation
